Organism: Symbiodinium pilosum. Proteins placed by automatic annotation (unreviewed entries).

Sub-pathway: L-tryptophan from chorismate
Step 4 of 5: indole-3-glycerol-phosphate synthase (EC 4.1.1.48); anthranilate synthase (EC 4.1.3.27); aminodeoxychorismate synthase (EC 2.6.1.85). Genes: trpE (SPIL2461_LOCUS11365, A0A812RX83)
  1-(2-carboxyphenylamino)-1-deoxy-D-ribulose 5-phosphate + H(+) = (1S,2R)-1-C-(indol-3-yl)glycerol 3-phosphate + CO2 + H2O [RHEA:23476]
  chorismate + L-glutamine = anthranilate + pyruvate + L-glutamate + H(+) [RHEA:21732]
  chorismate + L-glutamine = 4-amino-4-deoxychorismate + L-glutamate [RHEA:11672]
Step 5 of 5: tryptophan synthase (EC 4.2.1.20). Genes: purF (SPIL2461_LOCUS7157, A0A812NEX6)
  (1S,2R)-1-C-(indol-3-yl)glycerol 3-phosphate + L-serine = D-glyceraldehyde 3-phosphate + L-tryptophan + H2O [RHEA:10532]

Pathway: L-tryptophan biosynthesis (amino-acid biosynthesis) in Symbiodinium pilosum.
